C5-Branched dibasic acid metabolism - Pseudomonas asiatica
KEGG pathway pasi00660
Organism: Pseudomonas asiatica (Prokaryotes > Bacteria > other Gammaproteobacteria > Pseudomonas)
Derived from the reference map by orthology, which does not show that the pathway is active here.
Only part of this genome's gene assignments is listed here.
Class: Metabolism > Carbohydrate metabolism

Isoleucine biosynthesis, pyruvate => 2-oxobutanoate (module M00535, partly present)
1. Pyruvate => (R)-2-Methylmalate. Reaction R07399.
2. (R)-2-Methylmalate <=> 2-Methylmaleate. (R)-2-Methylmalate <=> 2-Methylmaleate + H2O (R03896, EC 4.2.1.35). Catalysed by 3-isopropylmalate/(R)-2-methylmalate dehydratase large subunit: leuC (LG197_12850); 3-isopropylmalate/(R)-2-methylmalate dehydratase small subunit: leuD (LG197_12855), LG197_18965.
3. 2-Methylmaleate <=> D-erythro-3-Methylmalate. 2-Methylmaleate + H2O <=> D-erythro-3-Methylmalate (R03898, EC 4.2.1.35). Catalysed by 3-isopropylmalate/(R)-2-methylmalate dehydratase large subunit: leuC; 3-isopropylmalate/(R)-2-methylmalate dehydratase small subunit: leuD, LG197_18965.
4. D-erythro-3-Methylmalate <=> 2-Oxobutanoate. 2-Oxobutanoate + CO2 + NADH + H+ <=> D-erythro-3-Methylmalate + NAD+ (R00994, EC 1.1.1.85). Catalysed by 3-isopropylmalate dehydrogenase: leuB (LG197_12865).

Further reactions
* Pyruvate => (S)-2-Acetolactate. (S)-2-Acetolactate + CO2 <=> 2 Pyruvate (R00226, EC 2.2.1.6). Catalysed by acetolactate synthase I/II/III large subunit: LG197_00920, LG197_18760, LG197_25585, LG197_27480, LG197_28290; acetolactate synthase I/III small subunit: ilvN (LG197_00915).
* Itaconate <=> Itaconyl-CoA. ATP + Itaconate + CoA <=> ADP + Orthophosphate + Itaconyl-CoA (R02404, EC 6.2.1.5). Catalysed by succinyl-CoA synthetase alpha subunit: sucD (LG197_24615); succinyl-CoA synthetase beta subunit: sucC (LG197_24620).
